Organism: Homo sapiens

Predicted complexes listed under this subunit:
- [this subunit], MBOAT7 [hu.MAP3]
- EBP, [this subunit], SERINC1 [hu.MAP2]

Subunit: RABL3